# Kaposi sarcoma-associated herpesvirus infection - Equus caballus (horse)
KEGG pathway ecb05167
Organism: Equus caballus (horse) (Eukaryotes > Animals > Mammals > Perissodactyla)
Projected from a reference pathway through KEGG orthologs, so not all of it need apply to this organism.
Class: Human Diseases > Infectious disease: viral

Kaposi sarcoma-associated herpesvirus (KSHV), also known as human herpesvirus 8 (HHV-8), is the most recently identified human tumor virus, and is associated with the pathogenesis of Kaposi's sarcoma (KS), primary effusion lymphoma (PEL), and Multicentric Castleman's disease (MCD). Like all other herpesviruses, KSHV displays two modes of life cycle, latency and lytic replication, which are characterized by the patterns of viral gene expression. Genes expressed in latency (LANA, v-cyclin, v-FLIP, Kaposins A, B and C and viral miRNAs) are mainly thought to facilitate the establishment of life long latency in its host and survival against the host innate, and adaptive immune surveillance mechanisms. Among the viral proteins shown to be expressed during lytic replication are potent signaling molecules such as vGPCR, vIL6, vIRFs, vCCLs, K1 and K15, which have been implicated experimentally in the angiogenic and inflammatory phenotype observed in KS lesions. Several of these latent viral and lytic proteins are known to transform host cells, linking KSHV with the development of severe human malignancies.

Interactions and regulation (reference wiring, genes placed by orthology):
TLR3 activates TICAM1.
TICAM1 activates TRAF3.
TRAF3 activates the complex of TBK1 + IKBKE.
The complex of TBK1 + IKBKE activates IRF7 and IRF3 by phosphorylation.
IRF7 indirectly activates IRF7 and the complex of IRF7 + IRF3.
IRF7 induces expression of IFNA1 group (IFNA1, IFND1, IFND2, LOC100064468, LOC100064551, LOC100052921, IFN-ALPHA2, LOC100629951, LOC100053110, LOC100053210, LOC100064612, LOC100629885).
The complex of IRF7 + IRF3 activates EP300/CREBBP.
EP300/CREBBP induces expression of IFNB1/LOC100052658/LOC100147174.
IRF3 indirectly activates IRF3.
IRF3 activates EP300/CREBBP.
IFNB1 group (IFNB1, IFNA1, IFND1, IFND2, LOC100052658, LOC100147174, LOC100064468, LOC100064551, LOC100052921, IFN-ALPHA2, LOC100629951, LOC100053110, LOC100053210, LOC100064612, LOC100629885) activates IFNAR1/IFNAR2.
IFNAR1/IFNAR2 activates JAK1 and TYK2.
JAK1 activates the complex of STAT2 + STAT1.
The complex of STAT2 + STAT1 binds IRF9.
IRF9 induces expression of IRF7 and EIF2AK2.
TYK2 activates the complex of STAT2 + STAT1.
FAS activates FADD.
FADD activates CASP8.
CASP8 activates BID.
BID activates BAX and BAK1.
BAK1 indirectly activates CYCS/CYCT.
CYCS/CYCT indirectly activates BAX.
CYCS/CYCT activates CASP9.
CASP9 activates CASP3.
MAPK11 group (MAPK11, MAPK12, MAPK14, MAPK13) binds MAP2K6 and MAPKAPK2/102147500 [MAPKAPK2].
MAPKAPK2/102147500 [MAPKAPK2] inhibits ZFP36 by phosphorylation.
ZFP36 indirectly activates IL6 and CSF2.
MAP2K6 binds MAPKAPK2/102147500 [MAPKAPK2].
MAPK11 group activates MAPKAPK2/102147500 [MAPKAPK2] by phosphorylation.
TNFRSF1A activates TRADD.
TRADD activates TRAF2.
TRAF2 activates CHUK/IKBKB/IKBKG.
CHUK/IKBKB/IKBKG phosphorylates NFKBIA.
NFKB1/RELA dissociates from NFKBIA.
The complex of ATG14 + PIK3C3 + BECN2/BECN1 activates MAP1LC3A group (MAP1LC3A, MAP1LC3C, MAP1LC3B, 100060547 [MAP1LC], 102147898 [MAP1LC], 102150519 [MAP1LC]).
ATG3 activates MAP1LC3A group.
TP53 induces expression of CDKN1A.
CDKN1A inhibits CDK4/CDK6.
CDK4/CDK6 phosphorylates RB1.
RB1 dissociates from E2F1/E2F2/E2F3.
GNB1 group (GNB1, GNB2, GNB3, GNB4, GNB5, GNG2, GNG3, GNG4, GNG5, GNG7, GNG8, GNG10, GNG11, GNG14, GNG12, GNG13, GNGT1, GNGT2) activates PIK3CG/PIK3R5/PIK3R6 and HRAS group (HRAS, KRAS, NRAS, 100051785 [KRAS]).
HRAS group activates RAF1.
RAF1 activates MAP2K1/MAP2K2 by phosphorylation.
MAP2K1/MAP2K2 activates MAPK1/MAPK3 by phosphorylation.
MAPK1/MAPK3 activates HIF1A and FOS/JUN by phosphorylation.
HIF1A induces expression of VEGFA, CXCL1/CXCL2/MIP-2BETA and FGF2.
FOS/JUN induces expression of PDGFB, VEGFA, ANGPT2, CXCL1/CXCL2/MIP-2BETA and FGF2.
PIK3CG/PIK3R5/PIK3R6 indirectly activates PREX1.
PREX1 activates RAC1.
RAC1 indirectly activates MAPK10/MAPK9/MAPK8.
MAPK10/MAPK9/MAPK8 activates NFKB1/RELA.
NFKB1/RELA induces expression of IL6, CXCL8, CXCL1/CXCL2/MIP-2BETA and FGF2.
SYK activates HRAS group, PIK3CD group (PIK3CD, PIK3CA, PIK3CB, PIK3R3, PIK3R1, PIK3R2) and PLCG2.
PIK3CD group activates Phosphatidylinositol-3,4,5-trisphosphate.
Phosphatidylinositol-3,4,5-trisphosphate activates AKT2/AKT3/AKT1.
AKT2/AKT3/AKT1 indirectly activates MTOR.
AKT2/AKT3/AKT1 activates CHUK/IKBKB/IKBKG by phosphorylation.
NFKBIA dissociates from NFKB1/RELA.
PLCG2 activates D-myo-Inositol 1,4,5-trisphosphate and Diacylglycerol.
D-myo-Inositol 1,4,5-trisphosphate activates ITPR1/ITPR2/ITPR3.
ITPR1/ITPR2/ITPR3 activates Calcium cation.
Calcium cation activates CALML5 group (CALML5, CALM1, CALM3, CALM2, CALML6, CALML4, 100070422 [CALM]).
CALML5 group binds PPP3CC group (PPP3CC, PPP3CA, PPP3CB, PPP3R1, PPP3R2).
PPP3CC group activates NFATC1 group (NFATC1, NFATC2, NFATC3, NFATC4) by dephosphorylation.
NFATC1 group induces expression of RCAN1, CXCL1/CXCL2/MIP-2BETA and FGF2.
PLCG1 activates D-myo-Inositol 1,4,5-trisphosphate and Diacylglycerol.
MAP2K4/MAP2K7 activates MAPK10/MAPK9/MAPK8.
MAPK10/MAPK9/MAPK8 activates FOS/JUN by phosphorylation.
IL6ST activates JAK2.
JAK2 activates STAT3.
GSK3B inhibits CTNNB1 by phosphorylation.
CTNNB1 activates TCF7 group (TCF7, TCF7L1, TCF7L2, LEF1).
TCF7 group induces expression of JUN, CREB1, CCND1 and MYC.

Genes:
LOC100060539 (100060539): complement C3 [K03990]
LOC100060505 (100060505): complement C3-like [K03990]
TLR3 (100009703): toll-like receptor 3 precursor [K05401]
TICAM1 (100062414): TIR domain-containing adapter molecule 1 [K05842]
TRAF3 (100055110): TNF receptor-associated factor 3 [K03174]
IKBKE (100055384): inhibitor of nuclear factor kappa-B kinase subunit epsilon isoform X4 [K07211; EC 2.7.11.10]
TBK1 (100051650): serine/threonine-protein kinase TBK1 [K05410; EC 2.7.11.10]
IRF7 (100055087): interferon regulatory factor 7 isoform X6 [K09447]
LOC100064468 (100064468): interferon alpha-2-like [K05414]
LOC100064551 (100064551): interferon alpha-2-like [K05414]
LOC100052921 (100052921): interferon alpha-4 precursor [K05414]
IFN-ALPHA2 (100052818): interferon alpha-2 precursor [K05414]
LOC100629951 (100629951): interferon alpha-1 [K05414]
LOC100053110 (100053110): interferon alpha-4 [K05414]
IFNA1 (100053022): interferon alpha-1 precursor [K05414]
LOC100053210 (100053210): interferon alpha-2-like [K05414]
LOC100064612 (100064612): interferon alpha-2-like [K05414]
IFND1 (100064731): interferon delta 1 precursor [K05414]
IFND2 (100064975): interferon-delta 2 precursor [K05414]
LOC100629885 (100629885): interferon alpha-2-like [K05414]
IRF3 (100055868): interferon regulatory factor 3 isoform X2 [K05411]
EP300 (100055626): histone acetyltransferase p300 isoform X2 [K04498; EC 2.3.1.48]
CREBBP (100069613): CREB-binding protein isoform X1 [K04498; EC 2.3.1.48]
IFNB1 (100052545): interferon beta precursor [K05415]
LOC100052658 (100052658): interferon beta-like [K05415]
LOC100147174 (100147174): interferon beta [K05415]
IFNAR1 (100063402): interferon alpha/beta receptor 1 [K05130]
IFNAR2 (100052489): interferon alpha/beta receptor 2 isoform X1 [K05131]
JAK1 (100054008): tyrosine-protein kinase JAK1 isoform X1 [K11217; EC 2.7.10.2]
TYK2 (100146182): non-receptor tyrosine-protein kinase TYK2 [K11219; EC 2.7.10.2]
STAT1 (100069633): signal transducer and activator of transcription 1-alpha/beta [K11220]
STAT2 (100052513): signal transducer and activator of transcription 2 [K11221]
IRF9 (100051589): interferon regulatory factor 9 isoform X1 [K04693]
EIF2AK2 (100147679): interferon-induced, double-stranded RNA-activated protein kinase [K16195; EC 2.7.11.1]
MAPK11 (100056278): mitogen-activated protein kinase 11 isoform X1 [K04441; EC 2.7.11.24]
MAPK12 (100056239): mitogen-activated protein kinase 12 [K04441; EC 2.7.11.24]
MAPK14 (100063532): mitogen-activated protein kinase 14 isoform X1 [K04441; EC 2.7.11.24]
MAPK13 (106782258): mitogen-activated protein kinase 13 [K04441; EC 2.7.11.24]
MAPKAPK2 (100055510): LOW QUALITY PROTEIN: MAP kinase-activated protein kinase 2 [K04443; EC 2.7.11.1]
102147500: MAP kinase-activated protein kinase 2 [K04443; EC 2.7.11.1]
MAP2K6 (100053056): dual specificity mitogen-activated protein kinase kinase 6 isoform X1 [K04433; EC 2.7.12.2]
ZFP36 (111775192): mRNA decay activator protein ZFP36 [K15308]
IL6 (100034196): interleukin-6 precursor [K05405]
CSF2 (100033981): granulocyte-macrophage colony-stimulating factor precursor [K05427]
CCR3 (100065437): C-C chemokine receptor type 3 [K04178]
CCR5 (100048935): C-C chemokine receptor type 5 [K04180]
CCR1 (100065466): C-C chemokine receptor type 1 [K04176]
CCR4 (100056549): C-C chemokine receptor type 4 [K04179]
CCR8 (100055409): C-C chemokine receptor type 8 [K04183]
FAS (100071639): tumor necrosis factor receptor superfamily member 6 isoform X1 [K04390]
FADD (100061802): FAS-associated death domain protein [K02373]
CASP8 (100066502): caspase-8 [K04398; EC 3.4.22.61]
BID (100054988): BH3-interacting domain death agonist [K04726]
BAX (100054674): apoptosis regulator BAX isoform X1 [K02159]
BAK1 (100061755): bcl-2 homologous antagonist/killer [K14021]
CYCS (100053958): cytochrome c [K08738]
CYCT (111768755): cytochrome c [K08738]
CASP9 (100054331): caspase-9 [K04399; EC 3.4.22.62]
CASP3 (100034083): caspase-3 [K02187; EC 3.4.22.56]
TNFRSF1A (100059548): tumor necrosis factor receptor superfamily member 1A [K03158]
TRADD (100065824): tumor necrosis factor receptor type 1-associated DEATH domain protein isoform X1 [K03171]
TRAF2 (100068006): TNF receptor-associated factor 2 isoform X1 [K03173; EC 2.3.2.27]
CHUK (100070393): inhibitor of nuclear factor kappa-B kinase subunit alpha isoform X1 [K04467; EC 2.7.11.10]
IKBKB (100050167): inhibitor of nuclear factor kappa-B kinase subunit beta isoform X1 [K07209; EC 2.7.11.10]
IKBKG (100058432): NF-kappa-B essential modulator [K07210]
NFKBIA (100058000): NF-kappa-B inhibitor alpha [K04734]
NFKB1 (100067894): nuclear factor NF-kappa-B p105 subunit isoform X4 [K02580]
RELA (100057483): transcription factor p65 [K04735]
TP53 (100062044): cellular tumor antigen p53 [K04451]
CDKN1A (100064022): cyclin-dependent kinase inhibitor 1 [K06625]
CDK4 (100051005): cyclin-dependent kinase 4 isoform X2 [K02089; EC 2.7.11.22]
CDK6 (100061625): cyclin-dependent kinase 6 isoform X1 [K02091; EC 2.7.11.22]
RB1 (100057080): retinoblastoma-associated protein isoform X1 [K06618]
E2F1 (100069192): transcription factor E2F1 [K17454]
E2F2 (100057866): transcription factor E2F2 isoform X2 [K09389]
E2F3 (100052248): transcription factor E2F3 isoform X1 [K06620]
MHCB3 (100034212): MHC class I heavy chain precursor [K06751]
100056062: MHC class I antigen 9.2 precursor [K06751]
EQMHCB2 (100034210): MHC class I heavy chain precursor [K06751]
100054114: HLA class I histocompatibility antigen, alpha chain G isoform X1 [K06751]
100051657: 7-51 putative nonclassical MHC class I antigen precursor [K06751]
100057920: HLA class I histocompatibility antigen, Cw-12 alpha chain isoform X2 [K06751]
EQMCE1 (100050550): MHC class I antigen 3.7 precursor [K06751]
100056182: HLA class I histocompatibility antigen, B-40 alpha chain isoform X1 [K06751]
MHCX1 (100056391): MHC class I antigen 3.5 precursor [K06751]
EQMHCC1 (100034211): MHC class I heavy chain precursor [K06751]
100049798: class I histocompatibility antigen, Gogo-OKO alpha chain isoform X12 [K06751]
100050473: class I histocompatibility antigen, Gogo-B*0103 alpha chain isoform X1 [K06751]
100050706: saoe class I histocompatibility antigen, A alpha chain isoform X1 [K06751]
100053918: HLA class I histocompatibility antigen, B-46 alpha chain isoform X2 [K06751]
100054397: saoe class I histocompatibility antigen, A alpha chain [K06751]
100054448: HLA class I histocompatibility antigen, alpha chain G isoform X3 [K06751]
100056309: HLA class I histocompatibility antigen, B-15 alpha chain-like [K06751]
100056099: HLA class I histocompatibility antigen, alpha chain G isoform X1 [K06751]
100056231: saoe class I histocompatibility antigen, A alpha chain-like [K06751]
100059994: HLA class I histocompatibility antigen, B-15 alpha chain isoform X1 [K06751]
100060096: H-2 class I histocompatibility antigen, Q9 alpha chain-like [K06751]
IFNGR1 (100073195): interferon gamma receptor 1 [K05132]
ICAM1 (100058207): intercellular adhesion molecule 1 [K06490]
CD86 (100060767): T-lymphocyte activation antigen CD86 isoform X5 [K05413]
CLEC2B (100629907): C-type lectin domain family 2 member B [K10071]
UBA52 (100071005): ubiquitin-60S ribosomal protein L40 [K02927]
RPS27A (100052644): ubiquitin-40S ribosomal protein S27a [K02977]
UBB (100033924): ubiquitin C [K08770]
UBC (100059289): polyubiquitin-C [K08770]
BECN2 (100060790): beclin-2 [K08334]
BECN1 (100052295): beclin-1 isoform X1 [K08334]
ATG14 (100050443): beclin 1-associated autophagy-related key regulator [K17889]
PIK3C3 (100053039): phosphatidylinositol 3-kinase catalytic subunit type 3 isoform X1 [K00914; EC 2.7.1.137]
ATG3 (100061410): ubiquitin-like-conjugating enzyme ATG3 isoform X2 [K08343]
100060547: microtubule-associated proteins 1A/1B light chain 3B [K10435]
MAP1LC3A (100146217): microtubule-associated proteins 1A/1B light chain 3A [K10435]
MAP1LC3C (100060830): LOW QUALITY PROTEIN: microtubule-associated proteins 1A/1B light chain 3C [K10435]
102147898: microtubule-associated proteins 1A/1B light chain 3 beta 2-like [K10435]
102150519: microtubule-associated proteins 1A/1B light chain 3 beta 2-like [K10435]
MAP1LC3B (100630367): microtubule-associated proteins 1A/1B light chain 3B [K10435]
GNB1 (100061395): guanine nucleotide-binding protein G(I)/G(S)/G(T) subunit beta-1 [K04536]
GNB2 (100067486): guanine nucleotide-binding protein G(I)/G(S)/G(T) subunit beta-2 [K04537]
GNB3 (100052560): guanine nucleotide-binding protein G(I)/G(S)/G(T) subunit beta-3 isoform X2 [K07825]
GNB4 (100058274): guanine nucleotide-binding protein subunit beta-4 [K04538]
GNB5 (100146498): guanine nucleotide-binding protein subunit beta-5 [K04539]
GNG2 (100630067): guanine nucleotide-binding protein G(I)/G(S)/G(O) subunit gamma-2 [K07826]
GNG3 (100063795): guanine nucleotide-binding protein G(I)/G(S)/G(O) subunit gamma-3 [K04540]
GNG4 (100058605): guanine nucleotide-binding protein G(I)/G(S)/G(O) subunit gamma-4 [K04541]
GNG5 (100064813): guanine nucleotide-binding protein G(I)/G(S)/G(O) subunit gamma-5 [K04542]
GNG7 (100059736): guanine nucleotide-binding protein G(I)/G(S)/G(O) subunit gamma-7 [K04543]
GNG8 (106782014): guanine nucleotide-binding protein G(I)/G(S)/G(O) subunit gamma-8 [K04544]
GNG10 (100630493): guanine nucleotide-binding protein G(I)/G(S)/G(O) subunit gamma-10 [K04545]
GNG11 (100051499): guanine nucleotide-binding protein G(I)/G(S)/G(O) subunit gamma-11 [K04546]
GNG14 (100063518): putative guanine nucleotide-binding protein G(I)/G(S)/G(O) subunit gamma-14 [K04347]
GNG12 (100630574): guanine nucleotide-binding protein G(I)/G(S)/G(O) subunit gamma-12 [K04347]
GNG13 (100065327): guanine nucleotide-binding protein G(I)/G(S)/G(O) subunit gamma-13 [K04547]
GNGT1 (100051430): guanine nucleotide-binding protein G(T) subunit gamma-T1 [K04548]
GNGT2 (100069660): guanine nucleotide-binding protein G(I)/G(S)/G(O) subunit gamma-T2 isoform X2 [K04549]
HRAS (100055481): GTPase HRas isoform X1 [K02833]
KRAS (100064473): GTPase KRas isoform X1 [K07827]
100051785: LOW QUALITY PROTEIN: GTPase KRas-like [K07827]
NRAS (100059469): GTPase NRas [K07828]
RAF1 (100051110): RAF proto-oncogene serine/threonine-protein kinase isoform X1 [K04366; EC 2.7.11.1]
MAP2K1 (100065996): dual specificity mitogen-activated protein kinase kinase 1 isoform X2 [K04368; EC 2.7.12.2]
MAP2K2 (100063190): dual specificity mitogen-activated protein kinase kinase 2 [K04369; EC 2.7.12.2]
MAPK1 (100057701): mitogen-activated protein kinase 1 isoform X2 [K04371; EC 2.7.11.24]
MAPK3 (100066173): mitogen-activated protein kinase 3 [K04371; EC 2.7.11.24]
HIF1A (100061166): hypoxia-inducible factor 1-alpha [K08268]
JUN (100067469): transcription factor AP-1 [K04448]
FOS (100051632): proto-oncogene c-Fos [K04379]
PIK3CG (100050532): phosphatidylinositol 4,5-bisphosphate 3-kinase catalytic subunit gamma isoform isoform X1 [K21289; EC 2.7.1.153]
PIK3R5 (100062810): phosphoinositide 3-kinase regulatory subunit 5 isoform X3 [K21290]
PIK3R6 (100062779): phosphoinositide 3-kinase regulatory subunit 6 isoform X1 [K21290]
PIK3CD (100051623): phosphatidylinositol 4,5-bisphosphate 3-kinase catalytic subunit delta isoform isoform X1 [K00922; EC 2.7.1.153]
PIK3CA (100058141): phosphatidylinositol 4,5-bisphosphate 3-kinase catalytic subunit alpha isoform isoform X1 [K00922; EC 2.7.1.153]
PIK3CB (100051753): phosphatidylinositol 4,5-bisphosphate 3-kinase catalytic subunit beta isoform [K00922; EC 2.7.1.153]
PIK3R3 (100052122): phosphatidylinositol 3-kinase regulatory subunit gamma isoform X1 [K02649]
PIK3R1 (100050227): phosphatidylinositol 3-kinase regulatory subunit alpha isoform X3 [K02649]
PIK3R2 (100146348): phosphatidylinositol 3-kinase regulatory subunit beta [K02649]
AKT2 (100064671): RAC-beta serine/threonine-protein kinase [K04456; EC 2.7.11.1]
AKT3 (100054961): RAC-gamma serine/threonine-protein kinase isoform X1 [K04456; EC 2.7.11.1]
AKT1 (100061130): RAC-alpha serine/threonine-protein kinase isoform X1 [K04456; EC 2.7.11.1]
MTOR (100051341): serine/threonine-protein kinase mTOR isoform X3 [K07203; EC 2.7.11.1]
PREX1 (100071328): phosphatidylinositol 3,4,5-trisphosphate-dependent Rac exchanger 1 protein isoform X1 [K12365]
RAC1 (100061732): ras-related C3 botulinum toxin substrate 1 isoform X1 [K04392]
MAPK10 (100052608): mitogen-activated protein kinase 10 isoform X1 [K04440; EC 2.7.11.24]
MAPK9 (100057961): mitogen-activated protein kinase 9 isoform X1 [K04440; EC 2.7.11.24]
MAPK8 (100051798): mitogen-activated protein kinase 8 isoform X1 [K04440; EC 2.7.11.24]
100071466: cell surface glycoprotein CD200 receptor 2 isoform X1 [K21668]
CD200R1 (100071456): cell surface glycoprotein CD200 receptor 1 isoform X1 [K21668]
SYK (100063383): tyrosine-protein kinase SYK isoform X3 [K05855; EC 2.7.10.2]
SRC (100069870): proto-oncogene tyrosine-protein kinase Src isoform X1 [K05704; EC 2.7.10.2]
HCK (100068557): tyrosine-protein kinase HCK [K08893; EC 2.7.10.2]
LYN (100053129): tyrosine-protein kinase Lyn isoform X1 [K05854; EC 2.7.10.2]
MAP2K4 (100073094): dual specificity mitogen-activated protein kinase kinase 4 isoform X1 [K04430; EC 2.7.12.2]
MAP2K7 (100147230): dual specificity mitogen-activated protein kinase kinase 7 isoform X1 [K04431; EC 2.7.12.2]
PLCG2 (100055670): 1-phosphatidylinositol 4,5-bisphosphate phosphodiesterase gamma-2 isoform X2 [K05859; EC 3.1.4.11]
PLCG1 (100070545): 1-phosphatidylinositol 4,5-bisphosphate phosphodiesterase gamma-1 isoform X3 [K01116; EC 3.1.4.11]
ITPR1 (100052808): inositol 1,4,5-trisphosphate receptor type 1 isoform X1 [K04958]
ITPR2 (100064557): inositol 1,4,5-trisphosphate receptor type 2 isoform X1 [K04959]
ITPR3 (100053019): inositol 1,4,5-trisphosphate receptor type 3 isoform X1 [K04960]
CALML5 (100057133): calmodulin-like protein 5 [K02183]
CALM1 (100062752): calmodulin-1 [K02183]
100070422: calmodulin-like protein 3 [K02183]
CALM3 (100071150): calmodulin-3 [K02183]
CALM2 (100629145): calmodulin-2 [K02183]
CALML6 (100064482): LOW QUALITY PROTEIN: calmodulin-like protein 6 [K02183]
CALML4 (100052798): calmodulin-like protein 4 isoform X2 [K02183]
PPP3CC (100057357): serine/threonine-protein phosphatase 2B catalytic subunit gamma isoform isoform X1 [K04348; EC 3.1.3.16]
PPP3CA (100067434): serine/threonine-protein phosphatase 2B catalytic subunit alpha isoform isoform X4 [K04348; EC 3.1.3.16]
PPP3CB (100072862): serine/threonine-protein phosphatase 2B catalytic subunit beta isoform isoform X1 [K04348; EC 3.1.3.16]
PPP3R1 (100061874): calcineurin subunit B type 1 [K06268]
PPP3R2 (102148270): calcineurin subunit B type 2 [K06268]
NFATC1 (100065378): nuclear factor of activated T-cells, cytoplasmic 1 isoform X1 [K04446]
NFATC2 (100052657): nuclear factor of activated T-cells, cytoplasmic 2 isoform X4 [K17332]
NFATC3 (100053856): nuclear factor of activated T-cells, cytoplasmic 3 isoform X1 [K17333]
NFATC4 (100054213): nuclear factor of activated T-cells, cytoplasmic 4 isoform X1 [K17334]
CXCL8 (100037400): interleukin-8 precursor [K10030]
PTGS2 (791253): prostaglandin G/H synthase 2 precursor [K11987; EC 1.14.99.1]
CXCL1 (100034121): chemokine (C-X-C motif) ligand 1 (melanoma growth stimulating activity, alpha) precursor [K05505]
CXCL2 (100233237): C-X-C motif chemokine 2 precursor [K05505]
MIP-2BETA (100056258): uncharacterized protein LOC100056258 precursor [K05505]
RCAN1 (100062432): calcipressin-1 isoform X2 [K17901]
FGF2 (100033955): fibroblast growth factor 2 [K18497]
VEGFA (100033839): vascular endothelial growth factor A precursor [K05448]
PDGFB (100070283): platelet-derived growth factor subunit B isoform X1 [K17386]
ANGPT2 (100051890): angiopoietin-2 isoform X2 [K05466]
IL6ST (100051700): interleukin-6 receptor subunit beta precursor [K05060]
JAK2 (100051487): tyrosine-protein kinase JAK2 isoform X1 [K04447; EC 2.7.10.2]
STAT3 (100034011): signal transducer and activator of transcription 3 [K04692]
GSK3B (100061033): glycogen synthase kinase-3 beta isoform X6 [K03083; EC 2.7.11.26]
CTNNB1 (100055241): catenin beta-1 [K02105]
TCF7 (100072786): transcription factor 7 isoform X1 [K02620]
TCF7L1 (100067427): transcription factor 7-like 1 [K04490]
TCF7L2 (100059146): transcription factor 7-like 2 isoform X1 [K04491]
LEF1 (100072938): lymphoid enhancer-binding factor 1 isoform X6 [K04492]
CREB1 (100066388): cyclic AMP-responsive element-binding protein 1 [K05870]
CCND1 (102149114): G1/S-specific cyclin-D1 [K04503]
MYC (100068097): myc proto-oncogene protein [K04377]

Compounds on the reference map, across all species:
Calcium cation; Diacylglycerol; Phosphatidylethanolamine; D-myo-Inositol 1,4,5-trisphosphate; Phosphatidylinositol-3,4,5-trisphosphate

Related pathways:
MAPK signaling pathway; NF-kappa B signaling pathway; Cell cycle; p53 signaling pathway; Autophagy - animal; Endocytosis; PI3K-Akt signaling pathway; Apoptosis; Wnt signaling pathway; Complement and coagulation cascades; Toll-like receptor signaling pathway; JAK-STAT signaling pathway; Natural killer cell mediated cytotoxicity; TNF signaling pathway

References:
Lee HR et al. Modulation of Immune System by Kaposi's Sarcoma-Associated Herpesvirus: Lessons from Viral Evasion Strategies. Front Microbiol 3:44 (2012) doi:10.3389/fmicb.2012.00044
Liang C et al. Immune evasion in Kaposi's sarcoma-associated herpes virus associated oncogenesis. Semin Cancer Biol 18:423-36 (2008) doi:10.1016/j.semcancer.2008.09.003
Cai Q et al. Molecular biology of Kaposi's sarcoma-associated herpesvirus and related oncogenesis. Adv Virus Res 78:87-142 (2010) doi:10.1016/B978-0-12-385032-4.00003-3
Rezaee SA et al. Kaposi's sarcoma-associated herpesvirus immune modulation: an overview. J Gen Virol 87:1781-804 (2006) doi:10.1099/vir.0.81919-0
Areste C and Blackbourn DJ. Modulation of the immune system by Kaposi's sarcoma-associated herpesvirus. Trends Microbiol 17:119-29 (2009) doi:10.1016/j.tim.2008.12.001
Mark L et al. Kaposi's sarcoma-associated herpes virus complement control protein: KCP--complement inhibition and more. Mol Immunol 44:11-22 (2007) doi:10.1016/j.molimm.2006.06.018
Weber KS et al. Selective recruitment of Th2-type cells and evasion from a cytotoxic immune response mediated by viral macrophage inhibitory protein-II.
Stine JT et al. KSHV-encoded CC chemokine vMIP-III is a CCR4 agonist, stimulates angiogenesis, and selectively chemoattracts TH2 cells. Blood 95:1151-7 (2000)
Schulz TF and Cesarman E. Kaposi Sarcoma-associated Herpesvirus: mechanisms of oncogenesis. Curr Opin Virol 14:116-28 (2015) doi:10.1016/j.coviro.2015.08.016
Endres MJ et al. The Kaposi's sarcoma-related herpesvirus (KSHV)-encoded chemokine vMIP-I is a specific agonist for the CC chemokine receptor (CCR)8. J Exp Med 189:1993-8 (1999) doi:10.1084/jem.189.12.1993
Choi YB and Nicholas J. Autocrine and paracrine promotion of cell survival and virus replication by human herpesvirus 8 chemokines. J Virol 82:6501-13 (2008) doi:10.1128/JVI.02396-07
McCormick C and Ganem D. The kaposin B protein of KSHV activates the p38/MK2 pathway and stabilizes cytokine mRNAs. Science 307:739-41 (2005) doi:10.1126/science.1105779
Wang HW and Boshoff C. Linking Kaposi virus to cancer-associated cytokines. Trends Mol Med 11:309-12 (2005) doi:10.1016/j.molmed.2005.06.002
Jarviluoma A and Ojala PM. Cell signaling pathways engaged by KSHV. Biochim Biophys Acta 1766:140-58 (2006) doi:10.1016/j.bbcan.2006.05.001
Wang HW et al. Characterization of an anti-apoptotic glycoprotein encoded by Kaposi's sarcoma-associated herpesvirus which resembles a spliced variant of human survivin. EMBO J 21:2602-15 (2002) doi:10.1093/emboj/21.11.2602
Djerbi M et al. The inhibitor of death receptor signaling, FLICE-inhibitory protein defines a new class of tumor progression factors. J Exp Med 190:1025-32 (1999) doi:10.1084/jem.190.7.1025
Chaudhary PM et al. Modulation of the NF-kappa B pathway by virally encoded death effector domains-containing proteins. Oncogene 18:5738-46 (1999) doi:10.1038/sj.onc.1202976
Field N et al. KSHV vFLIP binds to IKK-gamma to activate IKK. J Cell Sci 116:3721-8 (2003) doi:10.1242/jcs.00691
Mesri EA et al. Kaposi's sarcoma and its associated herpesvirus. Nat Rev Cancer 10:707-19 (2010) doi:10.1038/nrc2888
Ishido S et al. Downregulation of major histocompatibility complex class I molecules by Kaposi's sarcoma-associated herpesvirus K3 and K5 proteins. J Virol 74:5300-9 (2000) doi:10.1128/JVI.74.11.5300-5309.2000
Li Q et al. Downregulation of gamma interferon receptor 1 by Kaposi's sarcoma-associated herpesvirus K3 and K5. J Virol 81:2117-27 (2007) doi:10.1128/JVI.01961-06
Thomas M et al. Down-regulation of NKG2D and NKp80 ligands by Kaposi's sarcoma-associated herpesvirus K5 protects against NK cell cytotoxicity. Proc Natl Acad Sci U S A 105:1656-61 (2008) doi:10.1073/pnas.0707883105
Coscoy L and Ganem D. A viral protein that selectively downregulates ICAM-1 and B7-2 and modulates T cell costimulation. J Clin Invest 107:1599-606 (2001) doi:10.1172/JCI12432
Pratt ZL and Sugden B. How human tumor viruses make use of autophagy. Cells 1:617-30 (2012) doi:10.3390/cells1030617
Schulz TF and Moore PS. Kaposi's sarcoma-associated herpesvirus: a new human tumor virus, but how? Trends Microbiol 7:196-200 (1999) doi:10.1016/S0966-842X(99)01495-X
Moore PS and Chang Y. Antiviral activity of tumor-suppressor pathways: clues from molecular piracy by KSHV. Trends Genet 14:144-50 (1998) PMID:9594662
Verma SC and Robertson ES. Molecular biology and pathogenesis of Kaposi sarcoma-associated herpesvirus. FEMS Microbiol Lett 222:155-63 (2003) doi:10.1016/S0378-1097(03)00261-1
Jenner RG and Boshoff C. The molecular pathology of Kaposi's sarcoma-associated herpesvirus. Biochim Biophys Acta 1602:1-22 (2002) doi:10.1016/S0304-419X(01)00040-3
Foster-Cuevas M et al. Human herpesvirus 8 K14 protein mimics CD200 in down-regulating macrophage activation through CD200 receptor. J Virol 78:7667-76 (2004) doi:10.1128/JVI.78.14.7667-7676.2004
Sodhi A et al. The Kaposi's sarcoma-associated herpes virus G protein-coupled receptor up-regulates vascular endothelial growth factor expression and secretion through mitogen-activated protein kinase and p38 pathways acting on hypoxia-inducible factor 1alpha. Cancer Res 60:4873-80 (2000)
Abere B and Schulz TF. KSHV non-structural membrane proteins involved in the activation of intracellular signaling pathways and the pathogenesis of Kaposi's sarcoma. Curr Opin Virol 20:11-19 (2016) doi:10.1016/j.coviro.2016.07.008
Sodhi A et al. Viral hijacking of G-protein-coupled-receptor signalling networks. Nat Rev Mol Cell Biol 5:998-1012 (2004) doi:10.1038/nrm1529
Montaner S. Akt/TSC/mTOR activation by the KSHV G protein-coupled receptor: emerging insights into the molecular oncogenesis and treatment of Kaposi's sarcoma. Cell Cycle 6:438-43 (2007) doi:10.4161/cc.6.4.3843
Bala K et al. Kaposi's sarcoma herpesvirus K15 protein contributes to virus-induced angiogenesis by recruiting PLCgamma1 and activating NFAT1-dependent RCAN1 expression. PLoS Pathog 8:e1002927 (2012) doi:10.1371/journal.ppat.1002927
Lagunoff M et al. Deregulated signal transduction by the K1 gene product of Kaposi's sarcoma-associated herpesvirus. Proc Natl Acad Sci U S A 96:5704-9 (1999) doi:10.1073/pnas.96.10.5704
Sousa-Squiavinato AC et al. Biology and oncogenicity of the Kaposi sarcoma herpesvirus K1 protein. Rev Med Virol 25:273-85 (2015) doi:10.1002/rmv.1843
Havemeier A et al. Activation of NF-kappaB by the Kaposi's sarcoma-associated herpesvirus K15 protein involves recruitment of the NF-kappaB-inducing kinase, IkappaB kinases, and phosphorylation of p65. J Virol 88:13161-72 (2014) doi:10.1128/JVI.01766-14
Brinkmann MM et al. Modulation of host gene expression by the K15 protein of Kaposi's sarcoma-associated herpesvirus. J Virol 81:42-58 (2007) doi:10.1128/JVI.00648-06
Wang L et al. Immortalization of primary endothelial cells by the K1 protein of Kaposi's sarcoma-associated herpesvirus. Cancer Res 66:3658-66 (2006) doi:10.1158/0008-5472.CAN-05-3680
Morris VA et al. The KSHV viral IL-6 homolog is sufficient to induce blood to lymphatic endothelial cell differentiation. Virology 428:112-20 (2012) doi:10.1016/j.virol.2012.03.013
Purushothaman P et al. Molecular biology of KSHV lytic reactivation. Viruses 7:116-53 (2015) doi:10.3390/v7010116
Fujimuro M and Hayward SD. Manipulation of glycogen-synthase kinase-3 activity in KSHV-associated cancers. J Mol Med (Berl) 82:223-31 (2004) doi:10.1007/s00109-003-0519-7
Purushothaman P et al. KSHV Genome Replication and Maintenance. Front Microbiol 7:54 (2016) doi:10.3389/fmicb.2016.00054
